Lipoic acid metabolism - Micrococcus yunnanensis
KEGG pathway myu00785
Organism: Micrococcus yunnanensis (Prokaryotes > Bacteria > Actinomycetota > Micrococcus)
Projected from a reference pathway through KEGG orthologs, so not all of it need apply to this organism.
Only part of this genome's gene assignments is listed here.
Class: Metabolism > Metabolism of cofactors and vitamins

Pyruvate oxidation, pyruvate => acetyl-CoA (module M00307, complete in this genome)
Step 1: Pyruvate + Thiamin diphosphate => 2-(alpha-Hydroxyethyl)thiamine diphosphate. Pyruvate + Thiamin diphosphate <=> 2-(alpha-Hydroxyethyl)thiamine diphosphate + CO2 (R00014, EC 1.2.4.1). Catalysed by pyruvate dehydrogenase E1 component: aceE (M8233_04355).
Step 2: 2-(alpha-Hydroxyethyl)thiamine diphosphate + Enzyme N6-(lipoyl)lysine <=> [Dihydrolipoyllysine-residue acetyltransferase] S-acetyldihydrolipoyllysine + Thiamin diphosphate (R03270, EC 1.2.4.1). Catalysed by pyruvate dehydrogenase E1 component: aceE.
Step 3: [Dihydrolipoyllysine-residue acetyltransferase] S-acetyldihydrolipoyllysine => Acetyl-CoA + Enzyme N6-(dihydrolipoyl)lysine. Acetyl-CoA + Enzyme N6-(dihydrolipoyl)lysine <=> CoA + [Dihydrolipoyllysine-residue acetyltransferase] S-acetyldihydrolipoyllysine (R02569, EC 2.3.1.12). Catalysed by pyruvate dehydrogenase E2 component (dihydrolipoyllysine-residue acetyltransferase): sucB (M8233_06390).
Alternative to steps 1-3: Pyruvate => Acetyl-CoA. Pyruvate + CoA + NAD+ <=> Acetyl-CoA + CO2 + NADH + H+ (R00209, EC 1.2.1.104). Catalysed by pyruvate dehydrogenase E1 component: aceE; dihydrolipoyl dehydrogenase: lpdA (M8233_06385); pyruvate dehydrogenase E2 component (dihydrolipoyllysine-residue acetyltransferase): sucB.
Step 4: Enzyme N6-(dihydrolipoyl)lysine <=> Enzyme N6-(lipoyl)lysine. Enzyme N6-(dihydrolipoyl)lysine + NAD+ <=> Enzyme N6-(lipoyl)lysine + NADH + H+ (R07618, EC 1.8.1.4). Catalysed by dihydrolipoyl dehydrogenase: lpdA.

Lipoic acid biosynthesis, plants and bacteria, octanoyl-ACP => dihydrolipoyl-E2/H (module M00881, complete in this genome)
Step 1: Octanoyl-[acp] => [Lipoyl-carrier protein E2]-N6-octanoyl-L-lysine. Octanoyl-[acp] + Lipoyl-carrier protein E2 <=> [Lipoyl-carrier protein E2]-N6-octanoyl-L-lysine + Acyl-carrier protein (R12427, EC 2.3.1.181). Catalysed by lipoyl(octanoyl) transferase: lipB (M8233_06405).
Step 2: [Lipoyl-carrier protein E2]-N6-octanoyl-L-lysine => Enzyme N6-(dihydrolipoyl)lysine. [Lipoyl-carrier protein E2]-N6-octanoyl-L-lysine + [Fe-S] cluster scaffold protein carrying a [4Fe-4S]2+ cluster + 2 S-Adenosyl-L-methionine + 2 Reduced [2Fe-2S] ferredoxin + 8 H+ <=> Enzyme N6-(dihydrolipoyl)lysine + [Fe-S] cluster scaffold protein + 2 Hydrogen sulfide + 4 Fe2+ + 2 L-Methionine + 2 5'-Deoxyadenosine + 2 Oxidized [2Fe-2S] ferredoxin (R12423, EC 2.8.1.8). Catalysed by lipoyl synthase: lipA (M8233_06410).
Step 3: From the substrate of step 1: Octanoyl-[acp] => [Glycine cleavage system H]-N6-octanoyl-L-lysine. Octanoyl-[acp] + Glycine cleavage system H <=> [Glycine cleavage system H]-N6-octanoyl-L-lysine + Acyl-carrier protein (R12428, EC 2.3.1.181). Catalysed by lipoyl(octanoyl) transferase: lipB.
Step 4: [Glycine cleavage system H]-N6-octanoyl-L-lysine => Dihydrolipoylprotein. [Glycine cleavage system H]-N6-octanoyl-L-lysine + [Fe-S] cluster scaffold protein carrying a [4Fe-4S]2+ cluster + 2 S-Adenosyl-L-methionine + 2 Reduced [2Fe-2S] ferredoxin + 8 H+ <=> Dihydrolipoylprotein + [Fe-S] cluster scaffold protein + 2 Hydrogen sulfide + 4 Fe2+ + 2 L-Methionine + 2 5'-Deoxyadenosine + 2 Oxidized [2Fe-2S] ferredoxin (R12424, EC 2.8.1.8). Catalysed by lipoyl synthase: lipA.

Glycine cleavage system (module M00621, complete in this genome)
Step 1: Glycine + Lipoylprotein <=> [Protein]-S8-aminomethyldihydrolipoyllysine + CO2 (R03425, EC 1.4.4.2). Catalysed by glycine cleavage system P protein (glycine dehydrogenase): gcvP (M8233_01265).
Step 2: [Protein]-S8-aminomethyldihydrolipoyllysine + Tetrahydrofolate <=> Dihydrolipoylprotein + 5,10-Methylenetetrahydrofolate + Ammonia (R04125, EC 2.1.2.10). Catalysed by glycine cleavage system T protein (aminomethyltransferase): gcvT (M8233_01270).
Step 3: Dihydrolipoylprotein <=> Lipoylprotein. Dihydrolipoylprotein + NAD+ <=> Lipoylprotein + NADH + H+ (R03815, EC 1.8.1.4). Catalysed by dihydrolipoyl dehydrogenase: lpdA.
Step 4: From the substrate of step 2: Glycine + Tetrahydrofolate => Ammonia + 5,10-Methylenetetrahydrofolate. Glycine + Tetrahydrofolate + NAD+ <=> 5,10-Methylenetetrahydrofolate + Ammonia + CO2 + NADH + H+ (R01221, EC 1.4.1.27). Catalysed by glycine cleavage system P protein (glycine dehydrogenase): gcvP; dihydrolipoyl dehydrogenase: lpdA; glycine cleavage system T protein (aminomethyltransferase): gcvT; glycine cleavage system H protein: gcvH (M8233_06655).

Further reactions
Dihydrolipoylprotein => Enzyme N6-(dihydrolipoyl)lysine. Dihydrolipoylprotein + Lipoyl-carrier protein E2 <=> Glycine cleavage system H + Enzyme N6-(dihydrolipoyl)lysine (R12432, EC 2.3.1.204). Catalysed by lipoyl-[GcvH]:protein N-lipoyltransferase: M8233_04880.
Links Enzyme N6-(dihydrolipoyl)lysine + 2-Methylpropanoyl-CoA and [Dihydrolipoyllysine-residue (2-methylpropanoyl)transferase] S-(2-methylpropanoyl)dihydrolipoyllysine. 2-Methylpropanoyl-CoA + Enzyme N6-(dihydrolipoyl)lysine <=> CoA + [Dihydrolipoyllysine-residue (2-methylpropanoyl)transferase] S-(2-methylpropanoyl)dihydrolipoyllysine (R02662, EC 2.3.1.168). Catalysed by 2-oxoisovalerate dehydrogenase E2 component (dihydrolipoyl transacylase): M8233_03145, M8233_08515.
Links Enzyme N6-(dihydrolipoyl)lysine + (S)-2-Methylbutanoyl-CoA and [Dihydrolipoyllysine-residue (2-methylpropanoyl)transferase] S-(2-methylbutanoyl)dihydrolipoyllysine. (S)-2-Methylbutanoyl-CoA + Enzyme N6-(dihydrolipoyl)lysine <=> CoA + [Dihydrolipoyllysine-residue (2-methylpropanoyl)transferase] S-(2-methylbutanoyl)dihydrolipoyllysine (R03174, EC 2.3.1.168). Catalysed by 2-oxoisovalerate dehydrogenase E2 component (dihydrolipoyl transacylase): M8233_03145, M8233_08515.
Links Enzyme N6-(dihydrolipoyl)lysine + 3-Methylbutanoyl-CoA and [Dihydrolipoyllysine-residue (2-methylpropanoyl)transferase] S-(3-methylbutanoyl)dihydrolipoyllysine. 3-Methylbutanoyl-CoA + Enzyme N6-(dihydrolipoyl)lysine <=> CoA + [Dihydrolipoyllysine-residue (2-methylpropanoyl)transferase] S-(3-methylbutanoyl)dihydrolipoyllysine (R04097, EC 2.3.1.168). Catalysed by 2-oxoisovalerate dehydrogenase E2 component (dihydrolipoyl transacylase): M8233_03145, M8233_08515.
2-Oxoglutarate + Thiamin diphosphate => 3-Carboxy-1-hydroxypropyl-ThPP. 2-Oxoglutarate + Thiamin diphosphate <=> 3-Carboxy-1-hydroxypropyl-ThPP + CO2 (R00621, EC 1.2.4.2). Catalysed by multifunctional 2-oxoglutarate metabolism enzyme: M8233_03595.
3-Carboxy-1-hydroxypropyl-ThPP + Enzyme N6-(lipoyl)lysine <=> [Dihydrolipoyllysine-residue succinyltransferase] S-succinyldihydrolipoyllysine + Thiamin diphosphate (R03316, EC 1.2.4.2). Catalysed by multifunctional 2-oxoglutarate metabolism enzyme: M8233_03595.
Links Thiamin diphosphate + 3-Methyl-2-oxobutanoic acid and 2-Methyl-1-hydroxypropyl-ThPP. 3-Methyl-2-oxobutanoic acid + Thiamin diphosphate <=> 2-Methyl-1-hydroxypropyl-ThPP + CO2 (R07599, EC 1.2.4.4). Catalysed by 2-oxoisovalerate dehydrogenase E1 component subunit alpha: pdhA (M8233_03135), M8233_08525; 2-oxoisovalerate dehydrogenase E1 component subunit beta: M8233_03140, M8233_08520.
Links 2-Methyl-1-hydroxypropyl-ThPP + Enzyme N6-(lipoyl)lysine and Thiamin diphosphate + [Dihydrolipoyllysine-residue (2-methylpropanoyl)transferase] S-(2-methylpropanoyl)dihydrolipoyllysine. 2-Methyl-1-hydroxypropyl-ThPP + Enzyme N6-(lipoyl)lysine <=> [Dihydrolipoyllysine-residue (2-methylpropanoyl)transferase] S-(2-methylpropanoyl)dihydrolipoyllysine + Thiamin diphosphate (R07600, EC 1.2.4.4). Catalysed by 2-oxoisovalerate dehydrogenase E1 component subunit alpha: pdhA, M8233_08525; 2-oxoisovalerate dehydrogenase E1 component subunit beta: M8233_03140, M8233_08520.
Links Thiamin diphosphate + 4-Methyl-2-oxopentanoate and 3-Methyl-1-hydroxybutyl-ThPP. 4-Methyl-2-oxopentanoate + Thiamin diphosphate <=> 3-Methyl-1-hydroxybutyl-ThPP + CO2 (R07601, EC 1.2.4.4). Catalysed by 2-oxoisovalerate dehydrogenase E1 component subunit alpha: pdhA, M8233_08525; 2-oxoisovalerate dehydrogenase E1 component subunit beta: M8233_03140, M8233_08520.
Links 3-Methyl-1-hydroxybutyl-ThPP + Enzyme N6-(lipoyl)lysine and Thiamin diphosphate + [Dihydrolipoyllysine-residue (2-methylpropanoyl)transferase] S-(3-methylbutanoyl)dihydrolipoyllysine. 3-Methyl-1-hydroxybutyl-ThPP + Enzyme N6-(lipoyl)lysine <=> [Dihydrolipoyllysine-residue (2-methylpropanoyl)transferase] S-(3-methylbutanoyl)dihydrolipoyllysine + Thiamin diphosphate (R07602, EC 1.2.4.4). Catalysed by 2-oxoisovalerate dehydrogenase E1 component subunit alpha: pdhA, M8233_08525; 2-oxoisovalerate dehydrogenase E1 component subunit beta: M8233_03140, M8233_08520.
Links Thiamin diphosphate + (S)-3-Methyl-2-oxopentanoic acid and 2-Methyl-1-hydroxybutyl-ThPP. (S)-3-Methyl-2-oxopentanoic acid + Thiamin diphosphate <=> 2-Methyl-1-hydroxybutyl-ThPP + CO2 (R07603, EC 1.2.4.4). Catalysed by 2-oxoisovalerate dehydrogenase E1 component subunit alpha: pdhA, M8233_08525; 2-oxoisovalerate dehydrogenase E1 component subunit beta: M8233_03140, M8233_08520.
Links 2-Methyl-1-hydroxybutyl-ThPP + Enzyme N6-(lipoyl)lysine and Thiamin diphosphate + [Dihydrolipoyllysine-residue (2-methylpropanoyl)transferase] S-(2-methylbutanoyl)dihydrolipoyllysine. 2-Methyl-1-hydroxybutyl-ThPP + Enzyme N6-(lipoyl)lysine <=> [Dihydrolipoyllysine-residue (2-methylpropanoyl)transferase] S-(2-methylbutanoyl)dihydrolipoyllysine + Thiamin diphosphate (R07604, EC 1.2.4.4). Catalysed by 2-oxoisovalerate dehydrogenase E1 component subunit alpha: pdhA, M8233_08525; 2-oxoisovalerate dehydrogenase E1 component subunit beta: M8233_03140, M8233_08520.
[Dihydrolipoyllysine-residue succinyltransferase] S-succinyldihydrolipoyllysine => Succinyl-CoA + Enzyme N6-(dihydrolipoyl)lysine. Succinyl-CoA + Enzyme N6-(dihydrolipoyl)lysine <=> CoA + [Dihydrolipoyllysine-residue succinyltransferase] S-succinyldihydrolipoyllysine (R02570, EC 2.3.1.61). Catalysed by multifunctional 2-oxoglutarate metabolism enzyme: M8233_03595.
(R)-Lipoate => Lipoyl-AMP. ATP + (R)-Lipoate <=> Diphosphate + Lipoyl-AMP (R07770, EC 6.3.1.20). Catalysed by lipoate---protein ligase: M8233_05515.
Octanoic acid => [Lipoyl-carrier protein E2]-N6-octanoyl-L-lysine. ATP + Octanoic acid + Lipoyl-carrier protein E2 <=> [Lipoyl-carrier protein E2]-N6-octanoyl-L-lysine + AMP + Diphosphate (R12429, EC 6.3.1.20). Catalysed by lipoate---protein ligase: M8233_05515.
(R)-Lipoate => Lipoylprotein. ATP + (R)-Lipoate + Glycine cleavage system H <=> Lipoylprotein + AMP + Diphosphate (R12433, EC 6.3.1.20). Catalysed by lipoate---protein ligase: M8233_05515.
Dihydrolipoate => Dihydrolipoyl-AMP. ATP + Dihydrolipoate <=> Dihydrolipoyl-AMP + Diphosphate (R12434). Catalysed by lipoate---protein ligase: M8233_05515.
(R)-Lipoate => Enzyme N6-(lipoyl)lysine. ATP + (R)-Lipoate + Lipoyl-carrier protein E2 <=> Enzyme N6-(lipoyl)lysine + AMP + Diphosphate (R12449, EC 6.3.1.20). Catalysed by lipoate---protein ligase: M8233_05515.

Modules complete in this genome
Glycine cleavage system (M00621)
Pyruvate oxidation, pyruvate => acetyl-CoA (M00307)
Lipoic acid biosynthesis, plants and bacteria, octanoyl-ACP => dihydrolipoyl-E2/H (M00881)
